One subsystem of EMBL GEMs Psychroserpens mesophilus JCM 13413, a genome-scale metabolic model of Psychroserpens mesophilus JCM 13413: 92 reactions and 45 genes.
The model file names no subsystems; reactions are grouped by the subsystem or pathway that their identifiers have in BiGG, VMH, KEGG or MetaCyc, so a group may be only a fragment of its pathway.

- AMP + ATP <-> 2 ADP in the cytosol. Adenylate kinase (EC 2.7.4.3), encoded by WP_084205894.1.
- AMP + GTP <-> ADP + GDP in the cytosol. Adentylate kinase (GTP) (EC 2.7.4.4), encoded by WP_052460975.1 or WP_084205894.1.
- ADPribose + H2O -> AMP + 2 H+ + Alpha-D-Ribose 5-phosphate in the cytosol. ADPribose diphosphatase (EC 3.6.1.13), encoded by WP_040249851.1.
- 2 ATP + H+ -> P1,P4-Bis(5'-adenosyl) tetraphosphate + Diphosphate in the cytosol. Ap4A synthetase (EC 2.7.7), encoded by WP_040247829.1.
- P1,P4-Bis(5'-adenosyl) tetraphosphate + H2O -> 2 ADP + 2 H+ in the cytosol. Ap4A hydrolase (EC 3.6.1.41), no gene assigned.
- ATP + H+ + H2O -> ITP + Ammonium in the cytosol. ATP amine hydrolysis (spontaneous) (EC 3.5.4.18), spontaneous (no gene).
- AMP + ITP <-> ADP + IDP in the cytosol. Adentylate kinase (ITP), encoded by WP_084205894.1.
- H2O + ITP -> H+ + IDP + Phosphate in the cytosol. Nucleoside-triphosphatase (ITP) (EC 3.6.1.5), encoded by WP_040248186.1.
- H2O + ITP -> H+ + IMP + Diphosphate in the cytosol. Nucleoside triphosphate pyrophosphorylase (itp) (EC 3.6.1.8), encoded by WP_040250405.1 or WP_040250470.1.
- H2O + IMP -> Inosine + Phosphate in the cytosol. 5'-nucleotidase (IMP) (EC 3.1.3.5), encoded by WP_040253704.1.
- Inosine + Phosphate <-> Hypoxanthine + Alpha-D-Ribose 1-phosphate in the cytosol. Purine-nucleoside phosphorylase (Inosine) (EC 2.4.2.15), encoded by WP_040247431.1 or WP_040253780.1.
- H2O + Hypoxanthine + NAD+ -> H+ + NADH + Xanthine in the cytosol. Hypoxanthine dehydrogenase (EC 1.17.1.4), encoded by WP_052460989.1 or (WP_040247448.1 and WP_084205806.1).
- Phosphate + Xanthosine <-> Alpha-D-Ribose 1-phosphate + Xanthine in the cytosol. Purine-nucleoside phosphorylase (Xanthosine) (EC 2.4.2.1), encoded by WP_040247431.1 or WP_040253780.1.
- Adenosine + Phosphate <-> Adenine + Alpha-D-Ribose 1-phosphate in the cytosol. Purine-nucleoside phosphorylase (Adenosine) (EC 2.4.2.1), encoded by WP_040247431.1 or WP_040253780.1.
- Adenine + H+ + H2O -> Hypoxanthine + Ammonium in the cytosol. Adenine deaminase (EC 3.5.4.2), encoded by WP_040251482.1 or WP_040253869.1.
- Deoxyinosine + Phosphate <-> 2-Deoxy-D-ribose 1-phosphate + Hypoxanthine in the cytosol. Purine-nucleoside phosphorylase (Deoxyinosine) (EC 2.4.2.4), encoded by WP_040247431.1 or WP_040253780.1.
- Deoxyuridine + Phosphate <-> 2-Deoxy-D-ribose 1-phosphate + Uracil in the cytosol. Deoxyuridine phosphorylase (EC 2.4.2.4), encoded by WP_040247431.1.
- Deoxyadenosine + Phosphate <-> 2-Deoxy-D-ribose 1-phosphate + Adenine in the cytosol. Purine-nucleoside phosphorylase (Deoxyadenosine) (EC 2.4.2.1), encoded by WP_040247431.1 or WP_040253780.1.
- Deoxyguanosine + Phosphate <-> 2-Deoxy-D-ribose 1-phosphate + Guanine in the cytosol. Purine-nucleoside phosphorylase (Deoxyguanosine) (EC 2.4.2.4), encoded by WP_040247431.1 or WP_040253780.1.
- Guanine + H+ + H2O -> Ammonium + Xanthine in the cytosol. Guanine deaminase (EC 3.5.4.3), encoded by WP_040247451.1.
- H2O + NAD+ + Xanthine -> H+ + NADH + Urate in the cytosol. Xanthine dehydrogenase (EC 1.17.1.4), encoded by WP_052460989.1 or (WP_040247448.1 and WP_084205806.1).
- Guanosine + Phosphate <-> Guanine + Alpha-D-Ribose 1-phosphate in the cytosol. Purine-nucleoside phosphorylase (Guanosine) (EC 2.4.2.15), encoded by WP_040247431.1 or WP_040253780.1.
- 5-Phospho-alpha-D-ribose 1-diphosphate + Uracil -> Diphosphate + UMP in the cytosol. Uracil phosphoribosyltransferase (EC 2.4.2.9), encoded by WP_040250688.1 or WP_040252926.1 or WP_040254671.1.
- H2O + UMP -> Phosphate + Uridine in the cytosol. 5'-nucleotidase (UMP) (EC 3.1.3.5), encoded by WP_040248478.1 or WP_040253701.1 or WP_040253704.1.
- ATP + Uridine -> ADP + H+ + UMP in the cytosol. Uridine kinase  ATPUridine (EC 2.7.1.48), encoded by WP_040251080.1.
- ATP + UMP <-> ADP + UDP in the cytosol. UMP kinase (EC 2.7.4.4), encoded by WP_040252533.1 or WP_040254664.1.
- GTP + Uridine -> GDP + H+ + UMP in the cytosol. Uridine kinase (GTP:Uridine) (EC 2.7.1.48), encoded by WP_040251080.1.
- CMP + H2O -> Cytosine + Alpha-D-Ribose 5-phosphate in the cytosol. CMP nucleosidase (EC 3.2.2.10), no gene assigned.
- Cytosine + H+ + H2O -> Ammonium + Uracil in the cytosol. Cytosine deaminase (EC 3.5.4.1), encoded by WP_040252332.1.
- ATP + CMP <-> ADP + CDP in the cytosol. Cytidylate kinase (CMP) (EC 2.7.4.25), encoded by WP_040254664.1.
- ATP + CDP <-> ADP + CTP in the cytosol. Nucleoside-diphosphate kinase (ATP:CDP) (EC 2.7.4.6), encoded by WP_040253315.1.
- CTP + H2O -> CDP + H+ + Phosphate in the cytosol. Nucleoside-triphosphatase (CTP) (EC 3.6.1.5), encoded by WP_040248186.1.
- CDP + H+ + Phosphoenolpyruvate -> CTP + Pyruvate in the cytosol. Pyruvate kinase(4) (EC 2.7.1.40), encoded by WP_040252660.1.
- CTP + H2O -> CMP + H+ + Diphosphate in the cytosol. Nucleoside triphosphate pyrophosphorylase (ctp) (EC 3.6.1.8), encoded by WP_040250470.1.
- CTP + Reduced thioredoxin -> DCTP + H2O + Oxidized thioredoxin in the cytosol. Ribonucleoside triphosphate reductase  CTP (EC 1.17.4.2), encoded by WP_040253827.1.
- ATP + DCDP <-> ADP + DCTP in the cytosol. Nucleoside-diphosphate kinase (ATP:dCDP) (EC 2.7.4.6), encoded by WP_040253315.1.
- DCTP + H2O -> DCMP + H+ + Diphosphate in the cytosol. Nucleoside triphosphate pyrophosphorylase (dctp) (EC 3.6.1.65), encoded by WP_040250470.1.
- ATP + DCMP <-> ADP + DCDP in the cytosol. Cytidylate kinase (dCMP) (EC 2.7.4.25), encoded by WP_040254664.1.
- DCMP + H2O -> Deoxycytidine + Phosphate in the cytosol. 5'-nucleotidase (dCMP) (EC 3.1.3.89), encoded by WP_040253701.1.
- Deoxycytidine + H+ + H2O -> Deoxyuridine + Ammonium in the cytosol. Deoxycytidine deaminase (EC 3.5.4.5), encoded by WP_040251838.1.
- ATP + Deoxyuridine -> ADP + DUMP + H+ in the cytosol. Deoxyuridine kinase (ATP:Deoxyuridine) (EC 2.7.1.21), encoded by WP_040252694.1.
- DUMP + H2O -> Deoxyuridine + Phosphate in the cytosol. 5'-nucleotidase (dUMP) (EC 3.1.3.89), encoded by WP_040248478.1 or WP_040253701.1.
- DUMP + 5,10-Methylenetetrahydrofolate -> 7,8-Dihydrofolate + DTMP in the cytosol. Thymidylate synthase (EC 2.1.1.45), encoded by WP_040248711.1.
- ATP + DTMP <-> ADP + DTDP in the cytosol. DTMP kinase (EC 2.7.4.9), no gene assigned.
- ATP + DTDP <-> ADP + DTTP in the cytosol. Nucleoside-diphosphate kinase (ATP:dTDP) (EC 2.7.4.6), encoded by WP_040253315.1.
- DTTP + H2O -> DTMP + H+ + Diphosphate in the cytosol. Nucleoside triphosphate pyrophosphorylase (dttp) (EC 3.6.1.19), encoded by WP_040250470.1.
- DTMP + H2O -> Phosphate + Thymidine in the cytosol. 5'-nucleotidase (dTMP) (EC 3.1.3.89), encoded by WP_040248478.1 or WP_040253701.1.
- ATP + Thymidine -> ADP + DTMP + H+ in the cytosol. Thymidine kinase (ATP:thymidine) (EC 2.7.1.21), encoded by WP_040252694.1.
- ATP + DUMP <-> ADP + DUDP in the cytosol. Uridylate kinase (dUMP) (EC 2.7.4.9), encoded by WP_040252533.1 or WP_040254664.1.
- ATP + DUDP <-> ADP + DUTP in the cytosol. Nucleoside-diphosphate kinase (ATP:dUDP) (EC 2.7.4.6), encoded by WP_040253315.1.
- DUTP + H2O -> DUMP + H+ + Diphosphate in the cytosol. DUTP diphosphatase (EC 3.6.1.23), encoded by WP_040250470.1 or WP_040252976.1.
- CDP + Reduced thioredoxin -> DCDP + H2O + Oxidized thioredoxin in the cytosol. Ribonucleoside-diphosphate reductase (CDP) (EC 1.17.4.1), encoded by WP_040247195.1 or (WP_040252307.1 and WP_040252309.1) or (WP_040252307.1 and WP_040252309.1 and WP_040253827.1).
- 2 GTP -> 2 Diphosphate + Cyclic diguanosine monophosphate in the cytosol. Diguanylate cyclase, encoded by WP_040247145.1 or WP_040249857.1 or WP_040250577.1 or WP_040250816.1 or WP_084205866.1.
- GTP + H+ + H2O -> Ammonium + XTP in the cytosol. GTP amine hydrolysis (spontaneous), spontaneous (no gene).
- H2O + XTP -> H+ + Diphosphate + Xanthosine 5'-phosphate in the cytosol. Nucleoside triphosphate pyrophosphorylase (xtp) (EC 3.6.1.66), encoded by WP_040250405.1.
- H2O + Xanthosine 5'-phosphate -> Phosphate + Xanthosine in the cytosol. 5'-nucleotidase (XMP) (EC 3.1.3.5), encoded by WP_040253701.1 or WP_040253704.1.
- H2O + 5-Phosphoguanylyl(3->5)guanosine -> 2 GMP + H+ in the cytosol. Linear diguanylate phosphodiesterase, no gene assigned.
- ATP + GMP <-> ADP + GDP in the cytosol. Guanylate kinase (GMP:ATP) (EC 2.7.4.8), encoded by WP_052460975.1.
- GMP + H2O -> Guanosine + Phosphate in the cytosol. 5'-nucleotidase (GMP) (EC 3.1.3.5), encoded by WP_040253701.1 or WP_040253704.1.
- ATP + GDP <-> ADP + GTP in the cytosol. Nucleoside-diphosphate kinase (ATP:GDP) (EC 2.7.4.6), encoded by WP_040253315.1.
- ATP + UDP <-> ADP + UTP in the cytosol. Nucleoside-diphosphate kinase (ATP:UDP) (EC 2.7.4.6), encoded by WP_040253315.1.
- H2O + UTP -> H+ + Diphosphate + UMP in the cytosol. Nucleoside triphosphate pyrophosphorylase (utp) (EC 3.6.1.8), encoded by WP_040250470.1.
- Reduced thioredoxin + UTP -> DUTP + H2O + Oxidized thioredoxin in the cytosol. Ribonucleoside triphosphate reductase  UTP (EC 1.17.4.2), encoded by WP_040253827.1.
- ATP + H+ + Nicotinate D-ribonucleotide <-> Deamino-NAD+ + Diphosphate in the cytosol. Nicotinate-nucleotide adenylyltransferase (EC 2.7.7.18), encoded by WP_040246884.1.
- CMP + H2O -> Cytidine + Phosphate in the cytosol. 5'-nucleotidase (CMP) (EC 3.1.3.91), encoded by WP_040253701.1 or WP_040253704.1.
- Cytidine + H+ + H2O -> Ammonium + Uridine in the cytosol. Cytidine deaminase (EC 3.5.4.5), encoded by WP_040251838.1.
- ATP + Cytidine -> ADP + CMP + H+ in the cytosol. ATP:cytidine 5'-phosphotransferase (EC 2.7.1.48), encoded by WP_040251080.1.
- Cytidine + GTP -> CMP + GDP + H+ in the cytosol. Cytidine kinase (GTP) (EC 2.7.1.48), encoded by WP_040251080.1.
- AMP + H2O -> Adenosine + Phosphate in the cytosol. 5'-nucleotidase (AMP) (EC 3.1.3.5), encoded by WP_040253701.1 or WP_040253704.1.
- Adenosine + ATP -> ADP + AMP + H+ in the cytosol. Adenosine kinase (EC 2.7.1.74), encoded by WP_040248133.1 or WP_040252666.1 or WP_084205894.1.
- GTP + H2O -> GDP + H+ + Phosphate in the cytosol. Nucleoside-triphosphatase (GTP) (EC 3.6.5.6), encoded by WP_040248186.1.
- GTP + H2O -> GMP + H+ + Diphosphate in the cytosol. Nucleoside triphosphate pyrophosphorylase (gtp) (EC 3.6.1.8), encoded by WP_040250470.1.
- ATP + H2O -> AMP + H+ + Diphosphate in the cytosol. Nucleoside triphosphate pyrophosphorylase (atp) (EC 3.6.1.8), encoded by WP_040250470.1.
- H+ + Phosphoenolpyruvate + UDP -> Pyruvate + UTP in the cytosol. Pyruvate kinase(2) (EC 2.7.1.40), encoded by WP_040252660.1.
- GDP + H+ + Phosphoenolpyruvate -> GTP + Pyruvate in the cytosol. Pyruvate kinase(3) (EC 2.7.1.40), encoded by WP_040252660.1.
- ADP + Reduced thioredoxin -> DADP + H2O + Oxidized thioredoxin in the cytosol. Ribonucleoside-diphosphate reductase (ADP) (EC 1.17.4.1), encoded by WP_040247195.1 or (WP_040252307.1 and WP_040252309.1) or (WP_040252307.1 and WP_040252309.1 and WP_040253827.1).
- ATP + DAMP <-> ADP + DADP in the cytosol. Deoxyadenylate kinase (EC 2.7.4.3), encoded by WP_040250424.1 or WP_084205894.1.
- ATP + DADP <-> ADP + DATP in the cytosol. Nucleoside-diphosphate kinase (ATP:dADP) (EC 2.7.4.6), encoded by WP_040253315.1.
- DATP + H+ + H2O -> DITP + Ammonium in the cytosol. DATP amine hydrolysis (spontaneous), spontaneous (no gene).
- DITP + H2O -> DIMP + H+ + Diphosphate in the cytosol. Nucleoside triphosphate pyrophosphorylase (ditp) (EC 3.6.1.66), encoded by WP_040250405.1 or WP_040250470.1.
- DIMP + H2O -> Deoxyinosine + Phosphate in the cytosol. 5'-nucleotidase (dIMP), no gene assigned.
- DATP + H2O -> DAMP + H+ + Diphosphate in the cytosol. Nucleoside triphosphate pyrophosphorylase (datp) (EC 3.6.1.19), encoded by WP_040250470.1.
- DAMP + H2O -> Deoxyadenosine + Phosphate in the cytosol. 5'-nucleotidase (dAMP) (EC 3.1.3.89), encoded by WP_040253701.1.
- GDP + Reduced thioredoxin -> DGDP + H2O + Oxidized thioredoxin in the cytosol. Ribonucleoside-diphosphate reductase (GDP) (EC 1.17.4.1), encoded by WP_040247195.1 or (WP_040252307.1 and WP_040252309.1) or (WP_040252307.1 and WP_040252309.1 and WP_040253827.1).
- ATP + DGMP <-> ADP + DGDP in the cytosol. Deoxyguanylate kinase (dGMP:ATP) (EC 2.7.4.8), encoded by WP_052460975.1.
- ATP + DGDP <-> ADP + DGTP in the cytosol. Nucleoside-diphosphate kinase (ATP:dGDP) (EC 2.7.4.6), encoded by WP_040253315.1.
- DGTP + H2O -> DGMP + H+ + Diphosphate in the cytosol. Nucleoside triphosphate pyrophosphorylase (dgtp) (EC 3.6.1.19), encoded by WP_040250470.1.
- DGMP + H2O -> Deoxyguanosine + Phosphate in the cytosol. 5'-nucleotidase (dGMP) (EC 3.1.3.89), encoded by WP_040253701.1.
- DGTP + H2O -> Deoxyguanosine + Inorganic triphosphate in the cytosol. Nucleoside triphosphate tripolyhydrolase (EC 3.1.5.1), encoded by WP_040252328.1.
- Reduced thioredoxin + UDP -> DUDP + H2O + Oxidized thioredoxin in the cytosol. Ribonucleoside-diphosphate reductase (UDP) (EC 1.17.4.1), encoded by WP_040247195.1 or (WP_040252307.1 and WP_040252309.1) or (WP_040252307.1 and WP_040252309.1 and WP_040253827.1).
- ATP + Reduced thioredoxin -> DATP + H2O + Oxidized thioredoxin in the cytosol. Ribonucleoside triphosphate reductase  ATP (EC 1.17.4.2), encoded by WP_040253827.1.
- GTP + Reduced thioredoxin -> DGTP + H2O + Oxidized thioredoxin in the cytosol. Ribonucleoside triphosphate reductase  GTP (EC 1.17.4.2), encoded by WP_040253827.1.

Genes: WP_040251482.1, WP_040253869.1, WP_084205894.1, WP_052460975.1, WP_040248133.1, WP_040252666.1, WP_040249851.1, WP_040247829.1, WP_040252332.1, WP_040251838.1, WP_040251080.1, WP_040254664.1, WP_040250424.1, WP_040247145.1, WP_040249857.1, WP_040250577.1, WP_040250816.1, WP_084205866.1, WP_040252694.1, WP_040247431.1, WP_040250470.1, WP_040252976.1, WP_040247451.1, WP_052460989.1, WP_040247448.1, WP_084205806.1, WP_040253315.1, WP_040246884.1, WP_040248478.1, WP_040253701.1, WP_040253704.1, WP_040248186.1, WP_040250405.1, WP_040252328.1, WP_040253780.1, WP_040252660.1, WP_040247195.1, WP_040252307.1, WP_040252309.1, WP_040253827.1, WP_040248711.1, WP_040252533.1, WP_040250688.1, WP_040252926.1, WP_040254671.1

Subsystem: Nucleotide Salvage Pathway